Glyoxylate and dicarboxylate metabolism - Stackebrandtia nassauensis
KEGG pathway sna00630
Organism: Stackebrandtia nassauensis (Prokaryotes > Bacteria > Actinomycetota > Stackebrandtia)
The steps and any description are KEGG's general ones. This genome's genes are matched to them by orthology.
Class: Metabolism > Carbohydrate metabolism

[Glyoxylate cycle (module M00012, complete in this genome)]
1) Acetyl-CoA + Oxaloacetate <=> Citrate. Citrate + CoA <=> Acetyl-CoA + H2O + Oxaloacetate (R00351, EC 2.3.3.1). Catalysed by citrate synthase: Snas_3093, Snas_1016.
2) Citrate <=> cis-Aconitate. Citrate <=> cis-Aconitate + H2O (R01325, EC 4.2.1.3). Catalysed by aconitate hydratase: Snas_3033.
3) cis-Aconitate <=> Isocitrate. Isocitrate <=> cis-Aconitate + H2O (R01900, EC 4.2.1.3). Catalysed by aconitate hydratase: Snas_3033.
4) Isocitrate => Glyoxylate. Isocitrate <=> Succinate + Glyoxylate (R00479, EC 4.1.3.1). Catalysed by isocitrate/methylisocitrate lyase: Snas_5339.
5) Acetyl-CoA + Glyoxylate <=> (S)-Malate. (S)-Malate + CoA <=> Acetyl-CoA + H2O + Glyoxylate (R00472, EC 2.3.3.9). Catalysed by malate synthase: Snas_5340, Snas_5004.
6) (S)-Malate <=> Oxaloacetate. (S)-Malate + NAD+ <=> Oxaloacetate + NADH + H+ (R00342, EC 1.1.1.37). Catalysed by malate dehydrogenase: Snas_0615.

[Propanoyl-CoA metabolism, propanoyl-CoA => succinyl-CoA (module M00741, partly present)]
1) Propanoyl-CoA => (S)-Methylmalonyl-CoA. ATP + Propanoyl-CoA + HCO3- <=> ADP + Orthophosphate + (S)-Methylmalonyl-CoA (R01859, EC 6.4.1.3). Catalysed by acetyl-CoA/propionyl-CoA/long-chain acyl-CoA carboxylase, biotin carboxylase, biotin carboxyl carrier protein: Snas_0782; acetyl-CoA/propionyl-CoA carboxylase carboxyl transferase subunit: Snas_4812; propionyl-CoA/long-chain acyl-CoA carboxylase carboxyl transferase subunit: Snas_0792.
2) (S)-Methylmalonyl-CoA => (R)-Methylmalonyl-CoA. (R)-Methylmalonyl-CoA <=> (S)-Methylmalonyl-CoA (R02765, EC 5.1.99.1). Catalysed by methylmalonyl-CoA/ethylmalonyl-CoA epimerase: Snas_6000.
3) (R)-Methylmalonyl-CoA <=> Succinyl-CoA (R00833, EC 5.4.99.2). Catalysed by methylmalonyl-CoA mutase, N-terminal domain: Snas_0775, Snas_6161.

[Further reactions]
  Acetyl-CoA => Acetoacetyl-CoA. 2 Acetyl-CoA <=> CoA + Acetoacetyl-CoA (R00238, EC 2.3.1.9). Catalysed by acetyl-CoA C-acetyltransferase: Snas_3019, Snas_3891, Snas_5999, Snas_0957.
  (2S)-Ethylmalonyl-CoA <=> (2R)-Ethylmalonyl-CoA (R09979, EC 5.1.99.1). Catalysed by methylmalonyl-CoA/ethylmalonyl-CoA epimerase: Snas_6000.
  2-Phosphoglycolate => Glycolate. 2-Phosphoglycolate + H2O <=> Glycolate + Orthophosphate (R01334, EC 3.1.3.18). Catalysed by phosphoglycolate phosphatase: Snas_6159, Snas_2582.
  Glycolate + Oxygen <=> Glyoxylate + Hydrogen peroxide (R00475, EC 1.1.3.15). Catalysed by glycolate dehydrogenase FAD-linked subunit: Snas_5704, Snas_5003; glycolate dehydrogenase FAD-binding subunit: Snas_5002; glycolate dehydrogenase iron-sulfur subunit: Snas_5001.
  Hydrogen peroxide => Oxygen. 2 Hydrogen peroxide <=> Oxygen + 2 H2O (R00009, EC 1.11.1.6). Catalysed by catalase: Snas_5310.
  Glycine => L-Serine. 5,10-Methylenetetrahydrofolate + Glycine + H2O <=> Tetrahydrofolate + L-Serine (R00945, EC 2.1.2.1). Catalysed by glycine hydroxymethyltransferase: Snas_0231.
  Glycine => Ammonia. Glycine + Tetrahydrofolate + NAD+ <=> 5,10-Methylenetetrahydrofolate + Ammonia + CO2 + NADH + H+ (R01221, EC 1.4.1.27). Catalysed by glycine cleavage system P protein (glycine dehydrogenase): Snas_3739; glycine cleavage system P protein (glycine dehydrogenase) subunit 1: Snas_2732; glycine cleavage system P protein (glycine dehydrogenase) subunit 2: Snas_2731; dihydrolipoyl dehydrogenase: Snas_4199; glycine cleavage system T protein (aminomethyltransferase): Snas_4387, Snas_3617; glycine cleavage system H protein: Snas_3743.
  Glyoxylate => 2-Hydroxy-3-oxopropanoate. 2 Glyoxylate <=> 2-Hydroxy-3-oxopropanoate + CO2 (R00013, EC 4.1.1.47). Catalysed by tartronate-semialdehyde synthase: Snas_2548.
  2-Oxoglutarate + Glyoxylate => 2-Hydroxy-3-oxoadipate. 2-Hydroxy-3-oxoadipate + CO2 <=> 2-Oxoglutarate + Glyoxylate (R00474, EC 2.2.1.5). Catalysed by multifunctional 2-oxoglutarate metabolism enzyme: Snas_5146.
  Glycolate => Glyoxylate. Glycolate + Acceptor <=> Glyoxylate + Reduced acceptor (R00476, EC 1.1.99.14). Catalysed by glycolate dehydrogenase FAD-linked subunit: Snas_5704, Snas_5003; glycolate dehydrogenase FAD-binding subunit: Snas_5002; glycolate dehydrogenase iron-sulfur subunit: Snas_5001.
  L-Glutamate => L-Glutamine. ATP + L-Glutamate + Ammonia <=> ADP + Orthophosphate + L-Glutamine (R00253, EC 6.3.1.2). Catalysed by glutamine synthetase: Snas_4822, Snas_4896.
  Hydroxypyruvate <=> 2-Hydroxy-3-oxopropanoate (R01394, EC 5.3.1.22). Catalysed by hydroxypyruvate isomerase: Snas_1557, Snas_2546.
  D-Glycerate <=> 2-Hydroxy-3-oxopropanoate. D-Glycerate + NAD+ <=> 2-Hydroxy-3-oxopropanoate + NADH + H+ (R01745, EC 1.1.1.60). Catalysed by 2-hydroxy-3-oxopropionate reductase: Snas_2547.
  D-Glycerate <=> 2-Hydroxy-3-oxopropanoate. D-Glycerate + NADP+ <=> 2-Hydroxy-3-oxopropanoate + NADPH + H+ (R01747, EC 1.1.1.60). Catalysed by 2-hydroxy-3-oxopropionate reductase: Snas_2547.
  D-Glycerate => 2-Phospho-D-glycerate. D-Glycerate + ATP <=> 2-Phospho-D-glycerate + ADP (R08572, EC 2.7.1.165). Catalysed by glycerate 2-kinase: Snas_4147, Snas_2549.
  Acetate => Acetyl-CoA. ATP + Acetate + CoA <=> AMP + Diphosphate + Acetyl-CoA (R00235, EC 6.2.1.1). Catalysed by acetyl-CoA synthetase: Snas_2842, Snas_3465, Snas_0873.
  4-Hydroxy-2-oxoglutarate <=> Pyruvate + Glyoxylate (R00470, EC 4.1.3.42). Catalysed by 2-dehydro-3-deoxyphosphogluconate aldolase / (4S)-4-hydroxy-2-oxoglutarate aldolase: Snas_3886.
  N-Formylderivatives => Formate. 10-Formyltetrahydrofolate + H2O <=> Formate + Tetrahydrofolate (R00944, EC 3.5.1.10). Catalysed by formyltetrahydrofolate deformylase: Snas_5200.
  meso-Tartaric acid <=> 2-Hydroxy-3-oxosuccinate. meso-Tartaric acid + NAD+ <=> 2-Hydroxy-3-oxosuccinate + NADH + H+ (R02545, EC 1.1.1.93). Catalysed by tartrate dehydrogenase/decarboxylase / D-malate dehydrogenase: Snas_4827, Snas_1914.
  (R,R)-Tartaric acid <=> 2-Hydroxy-3-oxosuccinate. (R,R)-Tartaric acid + NAD+ <=> 2-Hydroxy-3-oxosuccinate + NADH + H+ (R06180, EC 1.1.1.93). Catalysed by tartrate dehydrogenase/decarboxylase / D-malate dehydrogenase: Snas_4827, Snas_1914.

[Compounds on the reference map, across all species]
Oxygen; CO2; Ammonia; Pyruvate; Acetyl-CoA; L-Glutamate; 2-Oxoglutarate; Hydrogen peroxide; Acetate; Oxaloacetate; Glycine; Succinate; Glyoxylate; Formate; L-Glutamine; L-Serine; Succinyl-CoA; Propanoyl-CoA; Glycerone phosphate; Butanoyl-CoA; (S)-Malate; Citrate; Glycolate; Hydroxypyruvate; 3-Phospho-D-glycerate; Oxalate; D-Glycerate; Glycolaldehyde; Isocitrate; Oxalyl-CoA; Acetoacetyl-CoA; cis-Aconitate; meso-Tartaric acid; 2-Phospho-D-glycerate; (S)-Methylmalonyl-CoA; Formyl-CoA; Crotonoyl-CoA; Pentanoyl-CoA; (R,R)-Tartaric acid; Dihydroxyfumarate; 2-Phosphoglycolate; 4-Hydroxy-2-oxoglutarate; 2-Hydroxy-3-oxopropanoate; D-Ribulose 1,5-bisphosphate; (R)-Methylmalonyl-CoA; Ethylene glycol; Mesaconate; 3-Ethylmalate; 3-Oxalomalate; 3-Propylmalate; Formyl phosphate; 2-Hydroxy-3-oxoadipate; 2-Hydroxy-3-oxosuccinate; trans-2,3-Epoxysuccinate; (R)-3-Hydroxybutanoyl-CoA; L-threo-3-Methylaspartate; L-Malyl-CoA; L-erythro-3-Methylmalyl-CoA; 2-Methylfumaryl-CoA; N-Formylderivatives; (2S)-Ethylmalonyl-CoA; (2S)-Methylsuccinyl-CoA; (2R)-Ethylmalonyl-CoA; D-Ribulose 1-phosphate

[Modules complete in this genome]
  Glyoxylate cycle (M00012)
  Glycine cleavage system (M00621)

[Related pathways]
  Glycolysis / Gluconeogenesis; Citrate cycle (TCA cycle); Pentose phosphate pathway; Ascorbate and aldarate metabolism; Fatty acid degradation; Purine metabolism; Alanine, aspartate and glutamate metabolism; Glycine, serine and threonine metabolism; Pyruvate metabolism; Carbon fixation by Calvin cycle; Vitamin B6 metabolism; Nitrogen metabolism
